A KEGG organism pathway
Organism: Gordonia polyisoprenivorans (Prokaryotes > Bacteria > Actinomycetota > Gordonia)
Projected from a reference pathway through KEGG orthologs, so not all of it need apply to this organism.

Reactions:
  L-Tyrosine <=> 3-(4-Hydroxyphenyl)pyruvate. L-Tyrosine + 2-Oxoglutarate <=> 3-(4-Hydroxyphenyl)pyruvate + L-Glutamate (R00734, EC 2.6.1.9). Catalysed by histidinol-phosphate aminotransferase: GPOL_c23280, hisC1 (GPOL_c27170), hisC2 (GPOL_c28570), GPOL_c44600, GPOL_c47740.
  Homogentisate => 4-Maleylacetoacetate. Homogentisate + Oxygen <=> 4-Maleylacetoacetate (R02519, EC 1.13.11.5). Catalysed by homogentisate 1,2-dioxygenase: GPOL_c49500.
  2-Hydroxy-5-carboxymethylmuconate semialdehyde <=> 5-Carboxymethyl-2-hydroxymuconate. 2-Hydroxy-5-carboxymethylmuconate semialdehyde + NAD+ + H2O <=> 5-Carboxymethyl-2-hydroxymuconate + NADH + H+ (R04418, EC 1.2.1.60). Catalysed by 5-carboxymethyl-2-hydroxymuconic-semialdehyde dehydrogenase: dhaS2 (GPOL_c33200).
  3,4-Dihydroxyphenylacetaldehyde => 3,4-Dihydroxyphenylacetate. 3,4-Dihydroxyphenylacetaldehyde + NAD+ + H2O <=> 3,4-Dihydroxyphenylacetate + NADH + H+ (R03300, EC 1.2.1.39). Catalysed by phenylacetaldehyde dehydrogenase: GPOL_c36840.
  Tyramine => 4-Hydroxyphenylacetaldehyde. Tyramine + H2O + Oxygen <=> 4-Hydroxyphenylacetaldehyde + Ammonia + Hydrogen peroxide (R02382, EC 1.4.3.21, 1.4.3.4, 1.4.3.-). Catalysed by monoamine oxidase: GPOL_c18690; primary-amine oxidase: GPOL_c04840, GPOL_c10670, GPOL_c33260; tyramine oxidase subunit B: GPOL_c33280.
  4-Hydroxyphenylacetaldehyde <=> 4-Hydroxyphenylacetate. 4-Hydroxyphenylacetaldehyde + NAD+ + H2O <=> 4-Hydroxyphenylacetate + NADH + H+ (R02695, EC 1.2.1.39). Catalysed by phenylacetaldehyde dehydrogenase: GPOL_c36840.
  Maleylpyruvate <=> 3-Fumarylpyruvate (R03868, EC 5.2.1.4). Catalysed by maleylpyruvate isomerase: GPOL_c24780.
  4-Hydroxyphenylacetate => 3,4-Dihydroxyphenylacetate. 4-Hydroxyphenylacetate + Oxygen + NADH + H+ <=> 3,4-Dihydroxyphenylacetate + NAD+ + H2O (R02698, EC 1.14.14.9). Catalysed by 4-hydroxyphenylacetate 3-monooxygenase: GPOL_c17090.
  2-Hydroxyhepta-2,4-dienedioate => 2,4-Dihydroxyhept-2-enedioate. 2-Hydroxyhepta-2,4-dienedioate + H2O <=> 2,4-Dihydroxyhept-2-enedioate (R06897, EC 4.2.1.-). Catalysed by 2-oxo-hept-3-ene-1,7-dioate hydratase: hpcG (GPOL_c33180).
  2,4-Dihydroxyhept-2-enedioate => Succinate semialdehyde. Succinate semialdehyde + Pyruvate <=> 2,4-Dihydroxyhept-2-enedioate (R01647, EC 4.1.2.52). Catalysed by 4-hydroxy-2-oxoheptanedioate aldolase: hpcH (GPOL_c33170).
  Succinate semialdehyde => Succinate. Succinate semialdehyde + NAD+ + H2O <=> Succinate + NADH + H+ (R00713, EC 1.2.1.16). Catalysed by succinate-semialdehyde dehydrogenase / glutarate-semialdehyde dehydrogenase: gabD (GPOL_174p00480), GPOL_c00920, GPOL_c03160, gabD1 (GPOL_c10660), GPOL_c43710, gabD2 (GPOL_c44030), GPOL_c44660.
  Succinate semialdehyde => Succinate. Succinate semialdehyde + NADP+ + H2O <=> Succinate + NADPH + H+ (R00714, EC 1.2.1.16, 1.2.1.79). Catalysed by succinate-semialdehyde dehydrogenase / glutarate-semialdehyde dehydrogenase: gabD, GPOL_c00920, GPOL_c03160, gabD1, GPOL_c43710, gabD2, GPOL_c44660.
  2-Oxohept-3-enedioate => 2,4-Dihydroxyhept-2-enedioate. 2-Oxohept-3-enedioate + H2O <=> 2,4-Dihydroxyhept-2-enedioate (R04132, EC 4.2.1.-). Catalysed by 2-oxo-hept-3-ene-1,7-dioate hydratase: hpcG.
  Dopamine => 3,4-Dihydroxyphenylacetaldehyde. Dopamine + H2O + Oxygen <=> 3,4-Dihydroxyphenylacetaldehyde + Ammonia + Hydrogen peroxide (R04300, EC 1.4.3.21, 1.4.3.4, 1.4.3.-). Catalysed by monoamine oxidase: GPOL_c18690; primary-amine oxidase: GPOL_c04840, GPOL_c10670, GPOL_c33260; tyramine oxidase subunit B: GPOL_c33280.
  3-Methoxytyramine => 3-Methoxy-4-hydroxyphenylacetaldehyde. 3-Methoxytyramine + H2O + Oxygen <=> 3-Methoxy-4-hydroxyphenylacetaldehyde + Hydrogen peroxide + Ammonia (R04890, EC 1.4.3.4). Catalysed by monoamine oxidase: GPOL_c18690.
  L-Noradrenaline => 3,4-Dihydroxymandelaldehyde. L-Noradrenaline + H2O + Oxygen <=> 3,4-Dihydroxymandelaldehyde + Ammonia + Hydrogen peroxide (R02532, EC 1.4.3.4). Catalysed by monoamine oxidase: GPOL_c18690.
  L-Normetanephrine => 3-Methoxy-4-hydroxyphenylglycolaldehyde. L-Normetanephrine + H2O + Oxygen <=> 3-Methoxy-4-hydroxyphenylglycolaldehyde + Ammonia + Hydrogen peroxide (R04893, EC 1.4.3.4). Catalysed by monoamine oxidase: GPOL_c18690.
  L-Adrenaline => 3,4-Dihydroxymandelaldehyde. L-Adrenaline + H2O + Oxygen <=> 3,4-Dihydroxymandelaldehyde + Methylamine + Hydrogen peroxide (R02919, EC 1.4.3.4). Catalysed by monoamine oxidase: GPOL_c18690.
  L-Metanephrine => 3-Methoxy-4-hydroxyphenylglycolaldehyde. L-Metanephrine + H2O + Oxygen <=> 3-Methoxy-4-hydroxyphenylglycolaldehyde + Hydrogen peroxide + Methylamine (R04894, EC 1.4.3.4). Catalysed by monoamine oxidase: GPOL_c18690.
  3-Hydroxyphenylacetate => 3,4-Dihydroxyphenylacetate. 3-Hydroxyphenylacetate + Oxygen + NADH + H+ <=> 3,4-Dihydroxyphenylacetate + NAD+ + H2O (R03299, EC 1.14.14.9). Catalysed by 4-hydroxyphenylacetate 3-monooxygenase: GPOL_c17090.
  3,4-Dihydroxyphenylethyleneglycol <=> 3,4-Dihydroxymandelaldehyde. 3,4-Dihydroxyphenylethyleneglycol + NAD+ <=> 3,4-Dihydroxymandelaldehyde + NADH + H+ (R04880, EC 1.1.1.1). Catalysed by S-(hydroxymethyl)glutathione dehydrogenase / alcohol dehydrogenase: adhB (GPOL_c28920); alcohol dehydrogenase, propanol-preferring: GPOL_c34050, GPOL_c48860.

Name of this pathway: Tyrosine metabolism - Gordonia polyisoprenivorans
KEGG pathway gpo00350
Class: Metabolism > Amino acid metabolism
